A pathway in Canis familiaris.

How the pathway is wired:
- PPRC1 leads to NRF1
- cAMP leads to PKA
- PKA leads to CREB1
- CREB1 leads to PPARGC1A
- PPARGC1A leads to NRF1
- PPARGC1A leads to GABPA
- PPARGC1A leads to GABPB1
- PPARGC1A leads to ESRRA
- PPARGC1B leads to NRF1
- TFB1M -- TFAM
- TFAM -- TFB2M
- TFAM -- POLRMT
- Ca²⁺ leads to CAMK4
- Ca²⁺ leads to PPP3CA
- CAMK4 leads to CREB1
- PPP3CA leads to PPARGC1A
- MYEF2 leads to PPARGC1A

Also drawn, without a connecting line: HCFC1; MTERF3; SP1; cGMP

Members (19): TFAM, HCFC1, TFB1M, TFB2M, PPRC1, MTERF3, MTERF1, GABPA, POLRMT, ESRRA, NRF1, GABPB1, SP1, PPARGC1A, PPARGC1B, MYEF2, CAMK4, CREB1, PPP3CA

Compounds: cGMP (PubChem-compound 24316), cAMP (HMDB0000058), Ca²⁺ (PubChem-compound 271)

This is the pathway: Mitochondrial gene expression
Canis familiaris pathway, WikiPathways WP391
This pathway was inferred from Homo sapiens pathway WP391.gpml (WP391_r139885) with a 100.0% conversion rate.
Classified as: mitochondrial transcription pathway

Numerous nuclear-encoded genes co-ordinate the expression of genes encoded on the mitochondrial genome.

References:
- Scarpulla RC (2008) Transcriptional paradigms in mammalian mitochondrial biogenesis and function. Physiol Rev. PMID 18391175